Pathway: Polyketide sugar unit biosynthesis - Lichenihabitans sp. PAMC28606
KEGG pathway liz00523
Organism: Lichenihabitans sp. PAMC28606 (Prokaryotes > Bacteria > Alphaproteobacteria > Lichenihabitans)
Projected from a reference pathway through KEGG orthologs, so not all of it need apply to this organism.
Class: Metabolism > Metabolism of terpenoids and polyketides

[dTDP-L-Rha biosynthesis, Glc-1P => dTDP-L-Rha (module M00793, complete in this genome)]
(1) D-Glucose 1-phosphate => dTDP-glucose. dTTP + D-Glucose 1-phosphate <=> Diphosphate + dTDP-glucose (R02328, EC 2.7.7.24). Catalysed by glucose-1-phosphate thymidylyltransferase: rfbA (LGH83_12590), LGH83_12775.
(2) dTDP-glucose => dTDP-4-oxo-6-deoxy-D-glucose. dTDP-glucose <=> dTDP-4-oxo-6-deoxy-D-glucose + H2O (R06513, EC 4.2.1.46). Catalysed by dTDP-glucose 4,6-dehydratase: rfbB (LGH83_12600).
(3) dTDP-4-oxo-6-deoxy-D-glucose <=> dTDP-4-dehydro-beta-L-rhamnose (R06514, EC 5.1.3.13). Catalysed by dTDP-4-dehydrorhamnose 3,5-epimerase: rfbC (LGH83_12605).
(4) dTDP-4-dehydro-beta-L-rhamnose => dTDP-L-rhamnose. dTDP-L-rhamnose + NADP+ <=> dTDP-4-dehydro-beta-L-rhamnose + NADPH + H+ (R02777, EC 1.1.1.133). Catalysed by dTDP-4-dehydrorhamnose reductase: rfbD (LGH83_12595).

[Further reactions]
- dTDP-6-deoxy-beta-L-talose <=> dTDP-L-rhamnose (R10279, EC 5.1.3.25). Catalysed by dTDP-L-rhamnose 4-epimerase: LGH83_12845.

[Modules complete in this genome]
- dTDP-L-Rha biosynthesis, Glc-1P => dTDP-L-Rha (M00793)
